MapMan bin: Protein translocation > nucleus > nucleocytoplasmic transport > nuclear pore complex (NPC) > cytoplasmic filaments > nucleoporin (CG1)
Species: Carpinus fangiana
Database: MapMan bin assignment (PLAZA 5.0)
Identifier: 23.5.1.1.7.2
Parent bin: Protein translocation > nucleus > nucleocytoplasmic transport > nuclear pore complex (NPC) > cytoplasmic filaments

Genes assigned to this bin (1):
- Cfa012872
